# Amino acid metabolism > biosynthesis > pyruvate family

Organism: Helianthus annuus
Source: MapMan bin assignment (PLAZA 5.0)

Amino acid metabolism > biosynthesis > pyruvate family > alanine (3):
HanXRQChr09g0277251, HanXRQChr12g0360111, HanXRQChr10g0312021

Amino acid metabolism > biosynthesis > pyruvate family > pyruvate-derived amino acids (26):
HanXRQChr08g0217971, HanXRQChr06g0181061, HanXRQChr02g0034691, HanXRQChr09g0273191, HanXRQChr07g0194661, HanXRQChr01g0023041, HanXRQChr14g0435331, HanXRQChr14g0454131, HanXRQChr13g0390911, HanXRQChr09g0269591, HanXRQChr08g0226411, HanXRQChr14g0435341, HanXRQChr14g0434771, HanXRQChr08g0218111, HanXRQChr17g0541211, HanXRQChr13g0417841, HanXRQChr07g0190981, HanXRQChr14g0434761, HanXRQChr16g0510241, HanXRQChr06g0171391, HanXRQChr16g0526211, HanXRQChr08g0226391, HanXRQChr03g0088791, HanXRQChr14g0426981, HanXRQChr02g0059571,
HanXRQChr13g0390511

Identifier: 4.1.3
Parent bin: Amino acid metabolism > biosynthesis
Child terms with annotated genes: Amino acid metabolism > biosynthesis > pyruvate family > alanine (3); Amino acid metabolism > biosynthesis > pyruvate family > pyruvate-derived amino acids (26)
